Carbohydrate-active enzymes of one genome, by CAZy family (locus or protein name [GenBank protein]).
Glycoside Hydrolases (GH) in 32 proteins; GlycosylTransferases (GT) in 26 proteins; Polysaccharide Lyases (PL) in 1 proteins; Carbohydrate-Binding Modules (CBM) in 9 proteins

GH3 (1): G6O69_14930 (NagZ) [QII75929.1]
GH5 (3): G6O69_16725 [QII80059.1]; G6O69_33895 [QII79452.1]; G6O69_19060 [QII76704.1]
GH13 (6): G6O69_07440 [QII79958.1]; G6O69_12560 [QII75491.1]; G6O69_03275 (fragment) [QII73787.1]; G6O69_07450 [QII74558.1]; G6O69_06225 [QII74335.1]; G6O69_07465 [QII74561.1]
GH19 (1): G6O69_12270 [QII80010.1]
GH23 (6): G6O69_32295 [QII79156.1]; G6O69_16610 [QII76239.1]; G6O69_14455 [QII75841.1]; G6O69_16295 [QII76180.1]; G6O69_14650 [QII75877.1]; G6O69_02760 [QII73692.1]
GH23+CBM50+CBM50 (1): G6O69_23230 [QII77472.1]
GH25 (1): G6O69_30630 [QII78848.1]
GH31 (1): G6O69_06180 [QII74328.1]
GH33 (1): G6O69_16105 [QII80051.1]
GH45 (1): G6O69_13650 [QII80027.1]
GH77 (1): G6O69_02740 (MalQ) [QII73688.1]
GH92 (1): G6O69_02330 (fragment) [QII73608.1]
GH114 (2): G6O69_35890 [QII79820.1]; G6O69_12740 [QII75523.1]
GH128 (1): G6O69_32945 [QII79277.1]
GH154 (1): G6O69_07830 [QII74628.1]
GH160 (1): G6O69_23340 [QII77493.1]
GHnc (1): G6O69_01205 [QII73395.1]
GT1 (3): G6O69_19890 (fragment) [QII76860.1]; G6O69_17890 [QII76487.1]; G6O69_10830 (fragment) [QII75181.1]
GT2 (7): G6O69_21375 [QII77125.1]; G6O69_31750 [QII79054.1]; G6O69_26055 [QII78006.1]; G6O69_25455 [QII77892.1]; G6O69_00275 (fragment) [QII73231.1]; G6O69_06295 [QII74348.1]; G6O69_04060 [QII73932.1]
GT2+GT2 (1): G6O69_24060 [QII77633.1]
GT4 (4): G6O69_23990 [QII77619.1]; G6O69_19815 [QII76847.1]; G6O69_04305 [QII73980.1]; G6O69_04745 (fragment) [QII74060.1]
GT5 (1): G6O69_31650 (GlgA) [QII79035.1]
GT20 (1): G6O69_19270 (GgpS) (fragment) [QII76743.1]
GT21 (1): G6O69_07340 [QII74537.1]
GT28 (1): G6O69_18385 (MurG) [QII76581.1]
GT35 (1): G6O69_02725 [QII73685.1]
GT51 (5): G6O69_14195 [QII75793.1]; G6O69_30135 [QII78754.1]; G6O69_26195 [QII78032.1]; G6O69_29715 [QII78679.1]; G6O69_29725 [QII78681.1]
GT89 (1): G6O69_17110 [QII76333.1]
PL6 (1): G6O69_32770 [QII79244.1]
CBM2 (1): G6O69_17310 [QII76373.1]
CBM48+GH13 (2): G6O69_02730 (GlgB) [QII73686.1]; G6O69_02735 (GlgX) [QII73687.1]
CBM50 (3): G6O69_21045 [QII77060.1]; G6O69_28960 [QII78542.1]; G6O69_21625 [QII77173.1]
CBM50+CBM50 (1): G6O69_15710 [QII76073.1]
CBM63 (1): G6O69_11725 (fragment) [QII80003.1]

The entry described above is Pseudenhygromyxa sp. WMMC2535.